tRNA modification in Thioclava nitratireducens 25B10 4

Genome GCF_001940525.2 (Alphaproteobacteria); 38 of 67 orthologous groups present.

- DusA, tRNA-dihydrouridine synthase (COG0042; EC 1.3.1.91): BMG03_RS10565 (WP_075774763.1, 341 aa), BMG03_RS11420 (WP_279627814.1, 326 aa)
  (1) 5,6-dihydrouridine(20) in tRNA + NADP(+) = uridine(20) in tRNA + NADPH + H(+). (2) 5,6-dihydrouridine(20) in tRNA + NAD(+) = uridine(20) in tRNA + NADH + H(+)
- MiaA, tRNA A37 N6-isopentenylltransferase MiaA (COG0324; EC 2.5.1.75): BMG03_RS11300 (WP_075774895.1, 294 aa)
  adenosine(37) in tRNA + dimethylallyl diphosphate = N(6)-dimethylallyladenosine(37) in tRNA + diphosphate
- MiaB, tRNA A37 methylthiotransferase MiaB (COG0621; EC 2.8.4.3): BMG03_RS00875 (WP_075775324.1, 420 aa), BMG03_RS16515 (WP_075774071.1, 440 aa), BMG03_RS16750 (WP_075774029.1, 461 aa)
  N(6)-dimethylallyladenosine(37) in tRNA + (sulfur carrier)-SH + AH2 + 2 S-adenosyl-L-methionine = 2-methylsulfanyl-N(6)-dimethylallyladenosine(37) in tRNA + (sulfur carrier)-H + 5'-deoxyadenosine + L-methionine + A + S-adenosyl-L-homocysteine + 2 H(+)
- TsaB, tRNA A37 threonylcarbamoyladenosine modification protein TsaB (COG1214): BMG03_RS18095 (WP_075773790.1, 216 aa)
- TsaC, tRNA A37 threonylcarbamoyladenosine synthetase subunit TsaC/SUA5/YrdC (COG0009; EC 2.7.7.87): BMG03_RS04000 (WP_075775971.1, 320 aa)
  L-threonine + hydrogencarbonate + ATP = L-threonylcarbamoyladenylate + diphosphate + H2O
- TsaD, tRNA A37 threonylcarbamoyltransferase TsaD (COG0533; EC 2.3.1.234): BMG03_RS02075 (WP_075776709.1, 364 aa)
  L-threonylcarbamoyladenylate + adenosine(37) in tRNA = N(6)-L-threonylcarbamoyladenosine(37) in tRNA + AMP + H(+)
- TsaE, tRNA A37 threonylcarbamoyladenosine biosynthesis protein TsaE (COG0802): BMG03_RS02260 (WP_077701059.1, 164 aa)
- TrmB, tRNA G46 N7-methylase TrmB (COG0220; EC 2.1.1.33): BMG03_RS11680 (WP_075774958.1, 248 aa)
  guanosine(46) in tRNA + S-adenosyl-L-methionine = N(7)-methylguanosine(46) in tRNA + S-adenosyl-L-homocysteine
- TrmD, tRNA G37 N-methylase TrmD (COG0336; EC 2.1.1.228): BMG03_RS03070 (WP_075775807.1, 269 aa)
  guanosine(37) in tRNA + S-adenosyl-L-methionine = N(1)-methylguanosine(37) in tRNA + S-adenosyl-L-homocysteine + H(+)
- MnmA, tRNA U34 2-thiouridine synthase MnmA/TrmU, contains the PP-loop ATPase domain (COG0482; EC 2.8.1.13): BMG03_RS11190 (WP_075774875.1, 378 aa)
  S-sulfanyl-L-cysteinyl-[protein] + uridine(34) in tRNA + AH2 + ATP = 2-thiouridine(34) in tRNA + L-cysteinyl-[protein] + A + AMP + diphosphate + H(+)
- MnmC, tRNA U34 5-methylaminomethyl-2-thiouridine-forming methyltransferase MnmC (COG4121; EC 2.1.1.61): BMG03_RS03175 (WP_075775825.1, 224 aa)
  5-aminomethyl-2-thiouridine(34) in tRNA + S-adenosyl-L-methionine = 5-methylaminomethyl-2-thiouridine(34) in tRNA + S-adenosyl-L-homocysteine + H(+)
- MnmE, tRNA U34 5-carboxymethylaminomethyl modifying GTPase MnmE/TrmE (COG0486): BMG03_RS01960 (WP_075776731.1, 427 aa)
- MnmG, tRNA U34 5-carboxymethylaminomethyl modifying enzyme MnmG/GidA (COG0445): BMG03_RS01965 (WP_075776730.1, 620 aa)
- PcnB, tRNA nucleotidyltransferase/poly(A) polymerase (COG0617; EC 2.7.7.72): BMG03_RS01455 (WP_075775215.1, 379 aa)
  a tRNA precursor + 2 CTP + ATP = a tRNA with a 3' CCA end + 3 diphosphate
- QueA, S-adenosylmethionine:tRNA-ribosyltransferase-isomerase (queuine synthetase) (COG0809; EC 2.4.99.17): BMG03_RS08870 (WP_075774588.1, 353 aa)
  7-aminomethyl-7-carbaguanosine(34) in tRNA + S-adenosyl-L-methionine = epoxyqueuosine(34) in tRNA + adenine + L-methionine + 2 H(+)
- QueC, 7-cyano-7-deazaguanine synthase (queuosine biosynthesis) (COG0603; EC 6.3.4.20): BMG03_RS04385 (WP_075777281.1, 233 aa)
  7-carboxy-7-carbaguanine + NH4(+) + 2 ATP = 7-cyano-7-carbaguanine + 2 AMP + 2 diphosphate + 2 H(+)
- QueD, 6-pyruvoyl-tetrahydropterin synthase (COG0720; EC 4.1.2.50): BMG03_RS04390 (WP_075777282.1, 117 aa)
  7,8-dihydroneopterin 3'-triphosphate + H2O = 6-carboxy-5,6,7,8-tetrahydropterin + triphosphate + acetaldehyde + 2 H(+)
- QueE, 7-carboxy-7-deazaguanine synthase NrdG/QueE (COG0602; EC:4.3.99.3): BMG03_RS04395 (WP_075777283.1, 236 aa)
  6-carboxy-5,6,7,8-tetrahydropterin + H(+) = 7-carboxy-7-carbaguanine + NH4(+)
- QueFC, NADPH-dependent 7-cyano-7-deazaguanine reductase QueF, C-terminal domain (COG0780; EC 1.7.1.13): BMG03_RS04400 (WP_075777284.1, 154 aa)
  7-aminomethyl-7-carbaguanine + 2 NADP(+) = 7-cyano-7-carbaguanine + 2 NADPH + 3 H(+)
- QueG, Epoxyqueuosine reductase QueG (queuosine biosynthesis) (COG1600; EC 1.17.99.6): BMG03_RS14455 (WP_075775694.1, 346 aa)
  epoxyqueuosine(34) in tRNA + AH2 = queuosine(34) in tRNA + A + H2O
- SelU, tRNA 2-selenouridine synthase SelU, contains rhodanese domain (COG2603; EC 2.5.1.-): BMG03_RS15900 (WP_075774180.1, 349 aa)
- SpoU, tRNA G18 (ribose-2'-O)-methylase SpoU (COG0566; EC 2.1.1.34): BMG03_RS16385 (WP_075774093.1, 257 aa)
  guanosine(18) in tRNA + S-adenosyl-L-methionine = 2'-O-methylguanosine(18) in tRNA + S-adenosyl-L-homocysteine + H(+)
- TadA, tRNA(Arg) A34 adenosine deaminase TadA (COG0590; EC 3.5.4.33): BMG03_RS05935 (WP_075776332.1, 155 aa), BMG03_RS06825 (WP_075776155.1, 149 aa)
  adenosine(34) in tRNA + H2O + H(+) = inosine(34) in tRNA + NH4(+)
- RluF, tRNA(Tyr)-35 pseudouridylate synthase RluF (COG1187): BMG03_RS06820 (WP_075776156.1, 549 aa)
- Tgt, Queuine/archaeosine tRNA-ribosyltransferase (COG0343; EC 2.4.2.29): BMG03_RS08775 (WP_075774572.1, 375 aa)
  7-aminomethyl-7-carbaguanine + guanosine(34) in tRNA = 7-aminomethyl-7-carbaguanosine(34) in tRNA + guanine
- TilS, tRNA(Ile)-lysidine synthase TilS/MesJ or tRNA-C32 2-thiocytidine synthase TtcA (COG0037; EC 6.3.4.19;EC 2.8.1.-): BMG03_RS03495 (WP_075775880.1, 407 aa), BMG03_RS06490 (WP_075776233.1, 293 aa)
  cytidine(34) in tRNA(Ile2) + L-lysine + ATP = lysidine(34) in tRNA(Ile2) + AMP + diphosphate + H(+)
- Trm4, tRNA-C34 or C48 C5-methylase Trm4/Trm9 (COG0144; EC:2.1.1.229;EC 2.1.1.-): BMG03_RS10325 (WP_075776498.1, 386 aa), BMG03_RS18535 (WP_075776820.1, 423 aa)
  5-(carboxymethyl)uridine(34) in tRNA + S-adenosyl-L-methionine = 5-(2-methoxy-2-oxoethyl)uridine(34) in tRNA + S-adenosyl-L-homocysteine
- Trm7, tRNA-C32/G34 (ribose-2'-O)-methylase Trm7 (COG0293; EC 2.1.1.205): BMG03_RS11325 (WP_075775117.1, 244 aa)
  cytidine(32)/guanosine(34) in tRNA + 2 S-adenosyl-L-methionine = 2'-O-methylcytidine(32)/2'-O-methylguanosine(34) in tRNA + 2 S-adenosyl-L-homocysteine + 2 H(+)
- TrmA, tRNA/tmRNA/rRNA uracil-C5-methylase, TrmA/RlmC/RlmD family (COG2265; EC 2.1.1.35;EC 2.1.1.189;EC 2.1.1.190): BMG03_RS01465 (WP_077701042.1, 406 aa)
  uridine(54) in tRNA + S-adenosyl-L-methionine = 5-methyluridine(54) in tRNA + S-adenosyl-L-homocysteine + H(+); uridine(747) in 23S rRNA + S-adenosyl-L-methionine = 5-methyluridine(747) in 23S rRNA + S-adenosyl-L-homocysteine + H(+); uridine(1939) in 23S rRNA + S-adenosyl-L-methionine = 5-methyluridine(1939) in 23S rRNA + S-adenosyl-L-homocysteine + H(+)
- TrmFO, Folate-dependent tRNA-U54 methylase TrmFO/GidA (COG1206; EC 2.1.1.74): BMG03_RS11145 (WP_075774867.1, 449 aa)
  (1) uridine(54) in tRNA + (6R)-5,10-methylene-5,6,7,8-tetrahydrofolate + NADH + H(+) = 5-methyluridine(54) in tRNA + (6S)-5,6,7,8-tetrahydrofolate + NAD(+). (2) uridine(54) in tRNA + (6R)-5,10-methylene-5,6,7,8-tetrahydrofolate + NADPH + H(+) = 5-methyluridine(54) in tRNA + (6S)-5,6,7,8-tetrahydrofolate + NADP(+)
- TrmJ, tRNA-C32,U32 (ribose-2'-O)-methylase TrmJ or a related methyltransferase (COG0565; EC 2.1.1.200): BMG03_RS11545 (WP_075774933.1, 251 aa)
  (1) cytidine(32) in tRNA + S-adenosyl-L-methionine = 2'-O-methylcytidine(32) in tRNA + S-adenosyl-L-homocysteine + H(+). (2) uridine(32) in tRNA + S-adenosyl-L-methionine = 2'-O-methyluridine(32) in tRNA + S-adenosyl-L-homocysteine + H(+)
- Dcm, tRNA-C38 C5-methylase DNMT2/TRDMT1 (COG0270; EC 2.1.1.204): BMG03_RS13655 (WP_075775556.1, 440 aa)
  cytidine(38) in tRNA + S-adenosyl-L-methionine = 5-methylcytidine(38) in tRNA + S-adenosyl-L-homocysteine + H(+)
- CmoB, tRNA-U34 carboxymethyltransferase CmoB (COG0500; EC 2.5.1.-): BMG03_RS01890 (WP_075776743.1, 220 aa)
- CmoM, tRNA-U34 5-carboxymethoxyuridine methylase CmoM (COG2227; EC:2.1.1.-): BMG03_RS01400 (WP_075775224.1, 247 aa), BMG03_RS20420 (WP_075777186.1, 273 aa)
- TapT, tRNA-U47 aminocarboxypropyltransferase TapT (COG1187; EC:2.5.1.25): BMG03_RS06820 (WP_075776156.1, 549 aa)
  a uridine in tRNA + S-adenosyl-L-methionine = a 3-[(3S)-3-amino-3-carboxypropyl]uridine in tRNA + S-methyl-5'-thioadenosine + H(+)
- TrmN6, tRNA1(Val) A37 N6-methylase TrmN6 (COG4123; EC 2.1.1.223): BMG03_RS17125 (WP_075773959.1, 255 aa)
  adenosine(37) in tRNA1(Val) + S-adenosyl-L-methionine = N(6)-methyladenosine(37) in tRNA1(Val) + S-adenosyl-L-homocysteine + H(+)
- TruA, tRNA-U38,U39,U40 pseudouridine synthase TruA (COG0101; EC 5.4.99.12): BMG03_RS18060 (WP_075773797.1, 255 aa)
  uridine(38/39/40) in tRNA = pseudouridine(38/39/40) in tRNA
- TruB, tRNA-U55 pseudouridine synthase TruB (COG0130; EC 5.4.99.25): BMG03_RS18510 (WP_075776823.1, 300 aa)
  uridine(55) in tRNA = pseudouridine(55) in tRNA
Not found in this genome: MiaE (COG4445), TcdA (COG1179), Bud32 (COG3642), Pcc1 (COG2892), Trm11 (COG1041), CCA1 (COG1746), Cgi121 (COG1617), Gcd14 (COG2519), Pus10 (COG1258), SEN2 (COG1676), Tan1 (COG1818), Thg1 (COG4021), TiaS (COG1571), TmcA (COG1444), TmcAL (COG1323), Trl1 (COG5324), Trm5 (COG2520), TrmK (COG2384), TrmL (COG0219), TrmO (COG1720), TrmR (COG4122), TrmY (COG1901), Trm1 (COG1867), Trm10 (COG2419), Trm14 (COG0116), TruD (COG0585), Tyw1 (COG0731), Tyw3 (COG1590),  (COG2117)
